A KEGG organism pathway
Organism: Vagococcus teuberi (Prokaryotes > Bacteria > Bacilli > Vagococcus)
Projected from a reference pathway through KEGG orthologs, so not all of it need apply to this organism.

[Reaction sequence 1 (genes listed for only part of it)]
Step 1: Pyruvate => (R)-2-Methylmalate. Reaction R07399. No gene is listed for this step.
Step 2: (R)-2-Methylmalate <=> 2-Methylmaleate. (R)-2-Methylmalate <=> 2-Methylmaleate + H2O (R03896, EC 4.2.1.35). Catalysed by 3-isopropylmalate/(R)-2-methylmalate dehydratase large subunit: BHY08_09720; 3-isopropylmalate/(R)-2-methylmalate dehydratase small subunit: BHY08_09715.
Step 3: 2-Methylmaleate <=> D-erythro-3-Methylmalate. 2-Methylmaleate + H2O <=> D-erythro-3-Methylmalate (R03898, EC 4.2.1.35). Catalysed by 3-isopropylmalate/(R)-2-methylmalate dehydratase large subunit: BHY08_09720; 3-isopropylmalate/(R)-2-methylmalate dehydratase small subunit: BHY08_09715.
Step 4: D-erythro-3-Methylmalate <=> 2-Oxobutanoate. 2-Oxobutanoate + CO2 + NADH + H+ <=> D-erythro-3-Methylmalate + NAD+ (R00994, EC 1.1.1.85). Catalysed by 3-isopropylmalate dehydrogenase: BHY08_09725.

[Further reactions]
- Pyruvate => (S)-2-Acetolactate. (S)-2-Acetolactate + CO2 <=> 2 Pyruvate (R00226, EC 2.2.1.6). Catalysed by acetolactate synthase I/II/III large subunit: BHY08_09750; acetolactate synthase I/III small subunit: BHY08_09745.

The pathway described above: C5-Branched dibasic acid metabolism - Vagococcus teuberi
KEGG pathway vte00660
Class: Metabolism > Carbohydrate metabolism
